Lipoprotein biosynthesis (diacylglyceryl transfer) in Parapedobacter indicus

Class: Protein modification. Proteins placed by automatic annotation (unreviewed entries).

Member: phosphatidylglycerol--prolipoprotein diacylglyceryl transferase (EC 2.5.1.145). Genes: lgt (SAMN05444682_101256, A0A1I3CZS7), lgt (SAMN05444682_101429, A0A1I3DEA7)
  L-cysteinyl-[prolipoprotein] + a 1,2-diacyl-sn-glycero-3-phospho-(1'-sn-glycerol) = an S-1,2-diacyl-sn-glyceryl-L-cysteinyl-[prolipoprotein] + sn-glycerol 1-phosphate + H(+) [RHEA:56712]
